Pathway: Valine, leucine and isoleucine degradation - Thermococcus sp. 2319x1
KEGG pathway thv00280
Organism: Thermococcus sp. 2319x1 (Prokaryotes > Archaea > Methanobacteriota > Thermococcus)
Projected from a reference pathway through KEGG orthologs, so not all of it need apply to this organism.
Class: Metabolism > Amino acid metabolism

[Propanoyl-CoA metabolism, propanoyl-CoA => succinyl-CoA (module M00741, partly present)]
(1) Propanoyl-CoA => (S)-Methylmalonyl-CoA. Reaction R01859. No gene is listed for this step.
(2) (S)-Methylmalonyl-CoA <=> (R)-Methylmalonyl-CoA. (R)-Methylmalonyl-CoA <=> (S)-Methylmalonyl-CoA (R02765, EC 5.1.99.1). Catalysed by methylmalonyl-CoA/ethylmalonyl-CoA epimerase: ADU37_CDS15420.
(3) (R)-Methylmalonyl-CoA <=> Succinyl-CoA (R00833, EC 5.4.99.2). Catalysed by methylmalonyl-CoA mutase, N-terminal domain: ADU37_CDS12380; methylmalonyl-CoA mutase, C-terminal domain: ADU37_CDS15400.

[Further reactions]
- 4-Methyl-2-oxopentanoate => 3-Methylbutanoyl-CoA. 4-Methyl-2-oxopentanoate + CoA + 2 Oxidized ferredoxin <=> 3-Methylbutanoyl-CoA + CO2 + 2 Reduced ferredoxin + H+ (R08566, EC 1.2.7.7). Catalysed by 2-oxoisovalerate ferredoxin oxidoreductase alpha subunit: ADU37_CDS14450; 2-oxoisovalerate ferredoxin oxidoreductase beta subunit: ADU37_CDS14440; 2-oxoisovalerate ferredoxin oxidoreductase delta subunit: ADU37_CDS14460; 2-oxoisovalerate/pyruvate ferredoxin oxidoreductase gamma subunit: ADU37_CDS14470.
- Acetyl-CoA <=> Acetoacetyl-CoA. 2 Acetyl-CoA <=> CoA + Acetoacetyl-CoA (R00238, EC 2.3.1.9). Catalysed by acetyl-CoA C-acetyltransferase: ADU37_CDS10680.
- Acetyl-CoA + Acetoacetyl-CoA => (S)-3-Hydroxy-3-methylglutaryl-CoA. (S)-3-Hydroxy-3-methylglutaryl-CoA + CoA <=> Acetyl-CoA + H2O + Acetoacetyl-CoA (R01978, EC 2.3.3.10). Catalysed by hydroxymethylglutaryl-CoA synthase: ADU37_CDS10690.
- (S)-3-Hydroxyisobutyrate <=> (S)-Methylmalonate semialdehyde. (S)-3-Hydroxyisobutyrate + NAD+ <=> (S)-Methylmalonate semialdehyde + NADH + H+ (R05066, EC 1.1.1.31). Catalysed by 3-hydroxyisobutyrate dehydrogenase: ADU37_CDS18030.
- 3-Methyl-2-oxobutanoic acid => 2-Methylpropanoyl-CoA. 3-Methyl-2-oxobutanoic acid + CoA + 2 Oxidized ferredoxin <=> 2-Methylpropanoyl-CoA + CO2 + 2 Reduced ferredoxin + H+ (R07160, EC 1.2.7.7). Catalysed by 2-oxoisovalerate ferredoxin oxidoreductase alpha subunit: ADU37_CDS14450; 2-oxoisovalerate ferredoxin oxidoreductase beta subunit: ADU37_CDS14440; 2-oxoisovalerate ferredoxin oxidoreductase delta subunit: ADU37_CDS14460; 2-oxoisovalerate/pyruvate ferredoxin oxidoreductase gamma subunit: ADU37_CDS14470.
- (S)-3-Methyl-2-oxopentanoic acid => (S)-2-Methylbutanoyl-CoA. (S)-3-Methyl-2-oxopentanoic acid + CoA + 2 Oxidized ferredoxin <=> (S)-2-Methylbutanoyl-CoA + CO2 + 2 Reduced ferredoxin + H+ (R08567, EC 1.2.7.7). Catalysed by 2-oxoisovalerate ferredoxin oxidoreductase alpha subunit: ADU37_CDS14450; 2-oxoisovalerate ferredoxin oxidoreductase beta subunit: ADU37_CDS14440; 2-oxoisovalerate ferredoxin oxidoreductase delta subunit: ADU37_CDS14460; 2-oxoisovalerate/pyruvate ferredoxin oxidoreductase gamma subunit: ADU37_CDS14470.
